RNA processing > organelle machinery > RNA modification > C-to-U RNA editing > PPR-type RNA editing factor activities > RNA editing factor (MEF37)
Carpinus fangiana, MapMan bin assignment (PLAZA 5.0)

Identifier: 16.11.3.3.4.21
Parent bin: RNA processing > organelle machinery > RNA modification > C-to-U RNA editing > PPR-type RNA editing factor activities

Genes assigned to this bin (6):
Cfa000380, Cfa008007, Cfa008756, Cfa009040, Cfa015728, Cfa021924
